# Phytohormone action > brassinosteroid > conjugation and degradation > brassinosteroid acyltransferase (PIZZA)

Organism: Carica papaya
Source: MapMan bin assignment (PLAZA 5.0)

Genes assigned to this bin (1):
- Cpa.g.sc127.12

Identifier: 11.3.3.4
Parent bin: Phytohormone action > brassinosteroid > conjugation and degradation
